Listeria innocua F6215

Carbohydrate-active enzymes of this genome, by CAZy family (locus or protein name [GenBank protein]).
Taxonomy ID: 1642
Lineage: cellular organisms; Bacteria; Bacillati; Bacillota; Bacilli; Caryophanales; Listeriaceae; Listeria
Glycoside Hydrolases (GH) in 49 proteins; GlycosylTransferases (GT) in 19 proteins; Carbohydrate Esterases (CE) in 3 proteins; Auxiliary Activitys (AA) in 1 proteins; Carbohydrate-Binding Modules (CBM) in 12 proteins

GH1 (9): NVV71_11280 [UVW26063.1]; NVV71_01655 [UVW24272.1]; NVV71_01155 [UVW24175.1]; NVV71_14250 [UVW26619.1]; NVV71_14530 [UVW26672.1]; NVV71_12915 [UVW26367.1]; NVV71_14485 [UVW26664.1]; NVV71_14015 [UVW26575.1]; NVV71_14310 [UVW26629.1]
GH3 (1): NVV71_07140 [UVW25287.1]
GH4 (3): NVV71_03930 [UVW24673.1]; NVV71_13130 [UVW26408.1]; NVV71_13200 [UVW26422.1]
GH13 (6): NVV71_00375 [UVW24035.1]; NVV71_11585 [UVW26119.1]; NVV71_09760 (TreC) [UVW25773.1]; NVV71_01300 [UVW24203.1]; NVV71_14555 (GtfA) [UVW26677.1]; NVV71_14560 [UVW26678.1]
GH18 (1): NVV71_06345 (ChiA) [UVW25136.1]
GH18+CBM5 (1): NVV71_00730 (ChiB) [UVW26742.1]
GH23 (2): NVV71_12210 [UVW26235.1]; NVV71_07290 [UVW26782.1]
GH31 (2): NVV71_00385 [UVW24037.1]; NVV71_00380 [UVW24036.1]
GH31+CBM35 (1): NVV71_03385 [UVW24593.1]
GH31+CBM35+CBM35+CBM61 (1): NVV71_03390 [UVW24594.1]
GH38 (4): NVV71_05675 [UVW25007.1]; NVV71_05680 [UVW25008.1]; NVV71_13850 (MngB) [UVW26544.1]; NVV71_13725 [UVW26520.1]
GH65 (2): NVV71_05150 [UVW24904.1]; NVV71_01335 [UVW24210.1]
GH73 (6): NVV71_00250 [UVW24009.1]; NVV71_10545 [UVW25922.1]; NVV71_04725 [UVW24827.1]; NVV71_02590 [UVW24453.1]; NVV71_09975 [UVW26793.1]; NVV71_09970 [UVW26792.1]
GH73+CBM50+CBM50+CBM50+CBM50 (1): NVV71_02070 [UVW24352.1]
GH76 (1): NVV71_11995 [UVW26809.1]
GH94 (1): NVV71_07145 [UVW25288.1]
GH125 (2): NVV71_12015 [UVW26196.1]; NVV71_05685 [UVW25009.1]
GH126 (1): NVV71_06190 [UVW25108.1]
GH130 (1): NVV71_11575 [UVW26117.1]
GH170 (1): NVV71_07195 [UVW25298.1]
GHnc (1): NVV71_01395 [UVW24222.1]
GT2 (6): NVV71_10500 [UVW25913.1]; NVV71_10525 [UVW25918.1]; NVV71_10535 [UVW25920.1]; NVV71_02855 [UVW24495.1]; NVV71_13165 [UVW26415.1]; NVV71_12355 [UVW26263.1]
GT4 (3): NVV71_02835 [UVW24491.1]; NVV71_02065 [UVW24351.1]; NVV71_02830 [UVW24490.1]
GT26 (1): NVV71_03010 [UVW24524.1]
GT28 (1): NVV71_05585 (MurG) [UVW24989.1]
GT51 (2): NVV71_04595 [UVW24801.1]; NVV71_06295 [UVW25127.1]
GT108 (1): NVV71_11580 [UVW26118.1]
GT119 (5): NVV71_02085 [UVW24355.1]; NVV71_10570 [UVW25927.1]; NVV71_03480 (RodA) [UVW24611.1]; NVV71_03475 (RodA) [UVW24610.1]; NVV71_02090 [UVW24356.1]
CE4 (1): NVV71_13790 [UVW26533.1]
CE9 (2): NVV71_11095 (NagA) [UVW26028.1]; NVV71_05215 (NagA) [UVW24916.1]
AA10+CBM5+CBM5 (1): NVV71_03275 [UVW24573.1]
CBM16 (1): NVV71_13705 [UVW26516.1]
CBM34+GH13 (1): NVV71_05125 [UVW24899.1]
CBM50 (2): NVV71_11480 [UVW26098.1]; NVV71_06050 [UVW25080.1]
CBM50+CBM50 (2): NVV71_03005 [UVW24523.1]; NVV71_12875 [UVW26360.1]